Lipopolysaccharide biosynthesis in Gimesia fumaroli

Class: Bacterial outer membrane biogenesis. Proteins placed by automatic annotation (unreviewed entries).

Member: 3-deoxy-8-phosphooctulonate synthase (EC 2.5.1.55). Genes: kdsA (Enr17x_49510, A0A518IIH5)
  D-arabinose 5-phosphate + phosphoenolpyruvate + H2O = 3-deoxy-alpha-D-manno-2-octulosonate-8-phosphate + phosphate [RHEA:14053]
